Pentose phosphate pathway in Leptospira kemamanensis

Class: Carbohydrate degradation. Proteins placed by automatic annotation (unreviewed entries).

Sub-pathway: D-glyceraldehyde 3-phosphate and beta-D-fructose 6-phosphate from D-ribose 5-phosphate and D-xylulose 5-phosphate (non-oxidative stage)
Step 2 of 3: transaldolase (EC 2.2.1.2). Genes: fsa (EHQ59_14675, A0A4R9JNK0)
  D-sedoheptulose 7-phosphate + D-glyceraldehyde 3-phosphate = D-erythrose 4-phosphate + beta-D-fructose 6-phosphate [RHEA:17053]
